Phenylalanine, tyrosine and tryptophan biosynthesis in Candidatus Kinetoplastidibacterium stringomonadis TCC290E
Subsystem of KBase model GCF_000340865.1, a genome-scale metabolic model of Candidatus Kinetoplastidibacterium stringomonadis TCC290E. It holds 19 reactions and 17 genes.
The model file names no subsystems; reactions are grouped by the subsystem or pathway that their identifiers have in BiGG, VMH, KEGG or MetaCyc, so a group may be only a fragment of its pathway.

1. ATP:shikimate 3-phosphotransferase (rxn01739_c0), EC 2.7.1.71
   ATP + Shikimate <=> ADP + H+ + 3-phosphoshikimate  (cytosol)
   Genes: CONE_RS03470

2. Phosphoenolpyruvate:3-phosphoshikimate 5-O-(1-carboxyvinyl)-transferase (rxn02476_c0), EC 2.5.1.19
   Phosphoenolpyruvate + 3-phosphoshikimate <=> Phosphate + 5-O--1-Carboxyvinyl-3-phosphoshikimate  (cytosol)
   Genes: CONE_RS02135

3. 5-O-(1-Carboxyvinyl)-3-phosphoshikimate phosphate-lyase (chorismate-forming) (rxn01255_c0), EC 4.2.3.5
   5-O--1-Carboxyvinyl-3-phosphoshikimate => Phosphate + Chorismate  (cytosol)
   Genes: CONE_RS01115

4. Chorismate pyruvate-lyase (amino-accepting) (rxn00727_c0), EC 4.1.3.27
   L-Glutamine + Chorismate => Pyruvate + L-Glutamate + H+ + Anthranilate  (cytosol)
   Genes: CONE_RS00210 and CONE_RS00215

5. N-(5-Phospho-D-ribosyl)anthranilate:pyrophosphate phosphoribosyl-transferase (rxn00791_c0), EC 2.4.2.18
   Anthranilate + PRPP => PPi + H+ + N-5-phosphoribosyl-anthranilate  (cytosol)
   Genes: CONE_RS00205

6. N-(5-Phospho-beta-D-ribosyl)anthranilate ketol-isomerase (rxn02508_c0), EC 5.3.1.24
   N-5-phosphoribosyl-anthranilate <=> 1-(2-carboxyphenylamino)-1-deoxyribulose 5-phosphate  (cytosol)
   Genes: CONE_RS01145

7. 1-(2-Carboxyphenylamino)-1-deoxy-D-ribulose-5-phosphate carboxy-lyase(cyclizing) (rxn02507_c0), EC 4.1.1.48
   H+ + 1-(2-carboxyphenylamino)-1-deoxyribulose 5-phosphate => H2O + CO2 + Indoleglycerol phosphate  (cytosol)
   Genes: CONE_RS00200

8. (1S,2R)-1-C-(indol-3-yl)glycerol 3-phosphate D-glyceraldehyde-3-phosphate-lyase (rxn01682_c0), EC 4.1.2.8, 4.2.1.20
   Indoleglycerol phosphate <=> Glyceraldehyde3-phosphate + indol  (cytosol)
   Genes: CONE_RS02345 and CONE_RS02350

9. L-serine hydro-lyase (adding indole; L-tryptophan-forming) (rxn00474_c0), EC 4.2.1.122, 4.2.1.20
   L-Serine + indol => H2O + L-Tryptophan  (cytosol)
   Genes: CONE_RS02345 and CONE_RS02350

10. chorismate pyruvate-lyase (amino-accepting; anthranilate-forming) (rxn00726_c0), EC 4.1.3.27
   NH3 + Chorismate => H2O + Pyruvate + H+ + Anthranilate  (cytosol)
   Genes: CONE_RS00210 and CONE_RS00215

11. Chorismate pyruvatemutase (rxn01256_c0), EC 5.4.99.5
   Chorismate => Prephenate  (cytosol)

12. Prephenate:NAD+ oxidoreductase(decarboxylating) (rxn01268_c0), EC 1.3.1.12
   NAD + Prephenate => NADH + CO2 + p-hydroxyphenylpyruvate  (cytosol)
   Genes: CONE_RS02140

13. Prephenate:NADP+ oxidoreductase(decarboxylating) (rxn01269_c0), EC 1.3.1.13
   NADP + Prephenate => NADPH + CO2 + p-hydroxyphenylpyruvate  (cytosol)
   Genes: CONE_RS02140

14. prephenate hydro-lyase (decarboxylating; phenylpyruvate-forming) (rxn01000_c0), EC 4.2.1.51, 4.2.1.91
   H+ + Prephenate => H2O + CO2 + Phenylpyruvate  (cytosol)
   Genes: CONE_RS02150

15. L-arogenate:2-oxoglutarate aminotransferase (rxn01270_c0), EC 2.6.1.57, 2.6.1.78
   Oxaloacetate + Pretyrosine <=> L-Aspartate + Prephenate  (cytosol)
   Genes: CONE_RS02145

16. Shikimate:NADP+ 3-oxidoreductase (rxn01740_c0), EC 1.1.1.25, 1.1.1.282
   NADP + Shikimate <=> NADPH + H+ + 3-Dehydroshikimate  (cytosol)
   Genes: CONE_RS03105

17. Phosphoenolpyruvate:D-erythrose-4-phosphate C-(1-carboxyvinyl)transferase (phosphate hydrolysing, 2-carboxy-2-oxoethyl-forming) (rxn01332_c0), EC 2.5.1.54, 4.1.2.15
   H2O + Phosphoenolpyruvate + D-Erythrose4-phosphate => Phosphate + DAHP  (cytosol)
   Genes: CONE_RS01820

18. 2-Dehydro-3-deoxy-D-arabino-heptonate 7-phosphate phosphate-lyase (cyclyzing) (rxn02212_c0), EC 4.2.3.4
   DAHP => Phosphate + 5-Dehydroquinate  (cytosol)
   Genes: CONE_RS03465

19. 3-Dehydroquinate hydro-lyase (rxn02213_c0), EC 4.2.1.10
   5-Dehydroquinate => H2O + 3-Dehydroshikimate  (cytosol)
   Genes: CONE_RS03095